One subsystem of Path2Models BMID000000141130, a genome-scale metabolic model of Leuconostoc sp. (strain C2): 14 reactions and 6 genes.
The model assigns no subsystems; reactions are grouped by the KEGG pathway of their KEGG reaction, so a group may be only a fragment of its pathway. Arrows are two-way because the pipeline did not curate directions.

1. ATP:pyridoxal 5'-phosphotransferase, EC 2.7.1.35
   H(+) + pyridoxamine 5'-phosphate(1-) + ADP <=> ATP + pyridoxaminium(1+)  (intracellular)
   Genes: LGMK_01675

2. pyridoxamine-5'-phosphate phosphohydrolase, EC 3.1.3.74
   H2O + pyridoxamine 5'-phosphate(1-) <=> pyridoxaminium(1+) + phosphate  (intracellular)
   Genes: LGMK_01675

3. ATP:pyridoxine 5'-phosphotransferase, EC 2.7.1.-, 2.7.1.35
   H(+) + pyridoxine 5'-phosphate(2-) + ADP <=> ATP + pyridoxine  (intracellular)
   Genes: LGMK_01675

4. pyridoxine-5'-phosphate phosphohydrolase, EC 3.1.3.74
   H2O + pyridoxine 5'-phosphate(2-) <=> pyridoxine + phosphate  (intracellular)
   Genes: LGMK_01675

5. R07406, EC 1.1.1.262
   2 H(+) + (2S)-2-amino-3-oxo-4-(phosphonatooxy)butanoate <=> 3-ammonio-2-oxopropyl phosphate(1-) + CO(2)  (intracellular)

6. pyridoxine 5'-phosphate synthase, EC 2.6.99.2
   H(+) + 2 H2O + pyridoxine 5'-phosphate(2-) + phosphate <=> 3-ammonio-2-oxopropyl phosphate(1-) + 1-deoxy-D-xylulose 5-phosphate(2-)  (intracellular)

7. Pyridoxine 5-phosphate:oxygen oxidoreductase, EC 1.4.3.5
   dioxygen + pyridoxine 5'-phosphate(2-) <=> pyridoxal 5'-phosphate + hydrogen peroxide  (intracellular)

8. ATP:pyridoxal 5'-phosphotransferase, EC 2.7.1.35
   H(+) + pyridoxal 5'-phosphate + ADP <=> ATP + pyridoxal  (intracellular)
   Genes: LGMK_01675

9. pyridoxal-5'-phosphate phosphohydrolase, EC 3.1.3.74
   pyridoxal + phosphate <=> pyridoxal 5'-phosphate + H2O  (intracellular)
   Genes: LGMK_01675

10. O-Phospho-4-hydroxy-L-threonine phospho-lyase (adding water), EC 4.2.3.1
   H2O + 4-(phosphonooxy)-L-threonine <=> 4-hydroxy-L-threonine + phosphate  (intracellular)
   Genes: LGMK_02510

11. O-Phospho-4-hydroxy-L-threonine:2-oxoglutarate aminotransferase, EC 2.6.1.52
   2-oxoglutarate + 4-(phosphonooxy)-L-threonine <=> (R)-3-hydroxy-2-oxo-4-(phosphonatoooxy)butanoate + L-glutamate  (intracellular)
   Genes: LGMK_00820 or MetaCyc_GHM6_166_MONOMER

12. 4-phospho-D-erythronate:NAD+ 2-oxidoreductase, EC 1.1.1.290
   H(+) + NADH(2-) + (R)-3-hydroxy-2-oxo-4-(phosphonatoooxy)butanoate <=> 4-O-phosphonato-D-erythronate(3-) + NAD(+)  (intracellular)
   Genes: MetaCyc_GHM6_167_MONOMER

13. D-erythrose 4-phosphate:NAD+ oxidoreductase, EC 1.2.1.72
   H2O + D-erythrose 4-phosphate(2-) + NAD(+) <=> 2 H(+) + NADH(2-) + 4-O-phosphonato-D-erythronate(3-)  (intracellular)
   Genes: MetaCyc_GHM6_1484_MONOMER

14. NAD-dependent threonine 4-phosphate dehydrogenase, EC 1.1.1.262
   2 H(+) + NADH(2-) + (2S)-2-amino-3-oxo-4-(phosphonatooxy)butanoate <=> 4-(phosphonooxy)-L-threonine + NAD(+)  (intracellular)

Subsystem: Vitamin B6 metabolism